C5-Branched dibasic acid metabolism - Microterricola viridarii
KEGG pathway mvd00660
Organism: Microterricola viridarii (Prokaryotes > Bacteria > Actinomycetota > Microterricola)
Genes are placed on KEGG's reference pathway by orthology. The organism may not use every step.
Class: Metabolism > Carbohydrate metabolism

Isoleucine biosynthesis, pyruvate => 2-oxobutanoate (module M00535, partly present):
Step 1: Pyruvate => (R)-2-Methylmalate. Reaction R07399. No gene is listed for this step.
Step 2: (R)-2-Methylmalate <=> 2-Methylmaleate. (R)-2-Methylmalate <=> 2-Methylmaleate + H2O (R03896, EC 4.2.1.35). Catalysed by 3-isopropylmalate/(R)-2-methylmalate dehydratase large subunit: AWU67_03975; 3-isopropylmalate/(R)-2-methylmalate dehydratase small subunit: AWU67_03980.
Step 3: 2-Methylmaleate <=> D-erythro-3-Methylmalate. 2-Methylmaleate + H2O <=> D-erythro-3-Methylmalate (R03898, EC 4.2.1.35). Catalysed by 3-isopropylmalate/(R)-2-methylmalate dehydratase large subunit: AWU67_03975; 3-isopropylmalate/(R)-2-methylmalate dehydratase small subunit: AWU67_03980.
Step 4: D-erythro-3-Methylmalate <=> 2-Oxobutanoate. 2-Oxobutanoate + CO2 + NADH + H+ <=> D-erythro-3-Methylmalate + NAD+ (R00994, EC 1.1.1.85). Catalysed by 3-isopropylmalate dehydrogenase: AWU67_03860.

Further reactions:
Pyruvate => (S)-2-Acetolactate. (S)-2-Acetolactate + CO2 <=> 2 Pyruvate (R00226, EC 2.2.1.6). Catalysed by acetolactate synthase I/II/III large subunit: AWU67_03505, AWU67_11405; acetolactate synthase I/III small subunit: AWU67_03510.
Itaconate <=> Itaconyl-CoA. ATP + Itaconate + CoA <=> ADP + Orthophosphate + Itaconyl-CoA (R02404, EC 6.2.1.5). Catalysed by succinyl-CoA synthetase alpha subunit: AWU67_01410; succinyl-CoA synthetase beta subunit: AWU67_01405.
